Organism: Allium sativum
Source: MapMan bin assignment (PLAZA 5.0)

Genes assigned to this bin (1):
- Asa3G03535

MapMan bin: RNA processing > pre-mRNA splicing > spliceosome assembly and disassembly > RNA helicase activities > RNA helicase (Sub2)
Identifier: 16.2.7.1.1
Parent bin: RNA processing > pre-mRNA splicing > spliceosome assembly and disassembly > RNA helicase activities
